GMP biosynthesis in Salisediminibacterium beveridgei

Class: Purine metabolism. Proteins placed by automatic annotation (unreviewed entries).

Sub-pathway: GMP from XMP (L-Gln route)
Step 1 of 1: GMP synthase (glutamine-hydrolyzing) (EC 6.3.5.2). Genes: guaA (BBEV_2642, A0A1D7QY96)
  XMP + L-glutamine + ATP + H2O = GMP + L-glutamate + AMP + diphosphate + 2 H(+) [RHEA:11680]
